Organism: Cettia cetti. Proteins placed by automatic annotation (unreviewed entries).

Sub-pathway: lanosterol from farnesyl diphosphate
Step 1 of 3: squalene synthase (EC 2.5.1.21). Genes: Fdft1 (CETCET_R10053, A0A7L3R661)
  2 (2E,6E)-farnesyl diphosphate + NADH + H(+) = squalene + 2 diphosphate + NAD(+) [RHEA:32299]
  2 (2E,6E)-farnesyl diphosphate + NADPH + H(+) = squalene + 2 diphosphate + NADP(+) [RHEA:32295]
  2 (2E,6E)-farnesyl diphosphate = presqualene diphosphate + diphosphate [RHEA:22672]
  presqualene diphosphate + NADPH + H(+) = squalene + diphosphate + NADP(+) [RHEA:22232]
  presqualene diphosphate + NADH + H(+) = squalene + diphosphate + NAD(+) [RHEA:22228]
Step 2 of 3: squalene monooxygenase (EC 1.14.14.17). Genes: Sqle (CETCET_R11643, A0A7L3Q7J5)
  squalene + reduced [NADPH--hemoprotein reductase] + O2 = (S)-2,3-epoxysqualene + oxidized [NADPH--hemoprotein reductase] + H2O + H(+) [RHEA:25282]

Pathway: lanosterol biosynthesis (terpene metabolism) in Cettia cetti.
